Organism: Notodromas monacha. Proteins placed by automatic annotation (unreviewed entries).

Member: 3-hydroxyacyl-[acyl-carrier-protein] dehydratase (EC 4.2.1.59); 3-oxoacyl-[acyl-carrier-protein] reductase (EC 1.1.1.100); beta-ketoacyl-[acyl-carrier-protein] synthase I (EC 2.3.1.41); enoyl-[acyl-carrier-protein] reductase (NADPH, Re-specific) (EC 1.3.1.39); enoyl-[acyl-carrier-protein] reductase (EC 1.3.1.104); [acyl-carrier-protein] S-acetyltransferase (EC 2.3.1.38); oleoyl-[acyl-carrier-protein] hydrolase (EC 3.1.2.14). Genes: NMOB1V02_LOCUS4328 (A0A7R9BM81)
  a (3R)-hydroxyacyl-[ACP] = a (2E)-enoyl-[ACP] + H2O [RHEA:13097]
  (3R)-hydroxydecanoyl-[ACP] = (2E)-decenoyl-[ACP] + H2O [RHEA:41860]
  a (3R)-hydroxyacyl-[ACP] + NADP(+) = a 3-oxoacyl-[ACP] + NADPH + H(+) [RHEA:17397]
  a fatty acyl-[ACP] + malonyl-[ACP] + H(+) = a 3-oxoacyl-[ACP] + holo-[ACP] + CO2 [RHEA:22836]
  tetradecanoyl-[ACP] + malonyl-[ACP] + H(+) = 3-oxohexadecanoyl-[ACP] + holo-[ACP] + CO2 [RHEA:41900]
  decanoyl-[ACP] + malonyl-[ACP] + H(+) = 3-oxododecanoyl-[ACP] + holo-[ACP] + CO2 [RHEA:41868]
  hexanoyl-[ACP] + malonyl-[ACP] + H(+) = 3-oxooctanoyl-[ACP] + holo-[ACP] + CO2 [RHEA:41836]
  dodecanoyl-[ACP] + malonyl-[ACP] + H(+) = 3-oxotetradecanoyl-[ACP] + holo-[ACP] + CO2 [RHEA:41884]
  octanoyl-[ACP] + malonyl-[ACP] + H(+) = 3-oxodecanoyl-[ACP] + holo-[ACP] + CO2 [RHEA:41852]
  butanoyl-[ACP] + malonyl-[ACP] + H(+) = 3-oxohexanoyl-[ACP] + holo-[ACP] + CO2 [RHEA:41820]
  a 2,3-saturated acyl-[ACP] + NADP(+) = a (2E)-enoyl-[ACP] + NADPH + H(+) [RHEA:22564]
  (3R)-hydroxyhexadecanoyl-[ACP] = (2E)-hexadecenoyl-[ACP] + H2O [RHEA:41908]
  (3R)-hydroxytetradecanoyl-[ACP] = (2E)-tetradecenoyl-[ACP] + H2O [RHEA:41892]
  (3R)-hydroxyhexanoyl-[ACP] = (2E)-hexenoyl-[ACP] + H2O [RHEA:41828]
  3-oxodecanoyl-[ACP] + NADPH + H(+) = (3R)-hydroxydecanoyl-[ACP] + NADP(+) [RHEA:41856]
  (3R)-hydroxydodecanoyl-[ACP] = (2E)-dodecenoyl-[ACP] + H2O [RHEA:41876]
  3-oxooctanoyl-[ACP] + NADPH + H(+) = (3R)-hydroxyoctanoyl-[ACP] + NADP(+) [RHEA:41840]
  (2E)-butenoyl-[ACP] + NADPH + H(+) = butanoyl-[ACP] + NADP(+) [RHEA:41812]
  3-oxobutanoyl-[ACP] + NADPH + H(+) = (3R)-hydroxybutanoyl-[ACP] + NADP(+) [RHEA:41804]
  (3R)-hydroxybutanoyl-[ACP] = (2E)-butenoyl-[ACP] + H2O [RHEA:41808]
  3-oxohexanoyl-[ACP] + NADPH + H(+) = (3R)-hydroxyhexanoyl-[ACP] + NADP(+) [RHEA:41824]
  hexadecanoyl-[ACP] + malonyl-[ACP] + H(+) = 3-oxooctadecanoyl-[ACP] + holo-[ACP] + CO2 [RHEA:41916]
  3-oxohexadecanoyl-[ACP] + NADPH + H(+) = (3R)-hydroxyhexadecanoyl-[ACP] + NADP(+) [RHEA:41904]
  (3R)-hydroxyoctanoyl-[ACP] = (2E)-octenoyl-[ACP] + H2O [RHEA:41844]
  holo-[ACP] + acetyl-CoA = acetyl-[ACP] + CoA [RHEA:41788]
  tetradecanoyl-[ACP] + H2O = tetradecanoate + holo-[ACP] + H(+) [RHEA:30123]
  3-oxooctadecanoyl-[ACP] + NADPH + H(+) = (3R)-hydroxyoctadecanoyl-[ACP] + NADP(+) [RHEA:41920]
  (2E)-hexenoyl-[ACP] + NADPH + H(+) = hexanoyl-[ACP] + NADP(+) [RHEA:41832]
  (2E)-hexadecenoyl-[ACP] + NADPH + H(+) = hexadecanoyl-[ACP] + NADP(+) [RHEA:41912]
  (2E)-decenoyl-[ACP] + NADPH + H(+) = decanoyl-[ACP] + NADP(+) [RHEA:41864]
  (2E)-dodecenoyl-[ACP] + NADPH + H(+) = dodecanoyl-[ACP] + NADP(+) [RHEA:41880]
  acetyl-[ACP] + malonyl-[ACP] + H(+) = 3-oxobutanoyl-[ACP] + holo-[ACP] + CO2 [RHEA:41800]
  3-oxotetradecanoyl-[ACP] + NADPH + H(+) = (3R)-hydroxytetradecanoyl-[ACP] + NADP(+) [RHEA:41888]
  hexadecanoyl-[ACP] + H2O = hexadecanoate + holo-[ACP] + H(+) [RHEA:41932]
  (2E)-octadecenoyl-[ACP] + NADPH + H(+) = octadecanoyl-[ACP] + NADP(+) [RHEA:41928]
  (2E)-octenoyl-[ACP] + NADPH + H(+) = octanoyl-[ACP] + NADP(+) [RHEA:41848]
  (3R)-hydroxyoctadecanoyl-[ACP] = (2E)-octadecenoyl-[ACP] + H2O [RHEA:41924]
  3-oxododecanoyl-[ACP] + NADPH + H(+) = (3R)-hydroxydodecanoyl-[ACP] + NADP(+) [RHEA:41872]
  (2E)-tetradecenoyl-[ACP] + NADPH + H(+) = tetradecanoyl-[ACP] + NADP(+) [RHEA:41896]
Member: very-long-chain (3R)-3-hydroxyacyl-CoA dehydratase (EC 4.2.1.134). Genes: NMOB1V02_LOCUS2229 (A0A7R9BFM8)
  a very-long-chain (3R)-3-hydroxyacyl-CoA = a very-long-chain (2E)-enoyl-CoA + H2O [RHEA:45812]
Other members. Genes: NMOB1V02_LOCUS10116 (A0A7R9BVP2)

Pathway: fatty acid biosynthesis (lipid metabolism) in Notodromas monacha.
